Carbon fixation in photosynthetic organisms - Leishmania sp. Namibia
KEGG pathway lein00710
Organism: Leishmania sp. Namibia (Eukaryotes > Protists > Euglenozoa > Kinetoplasts)
Genes are placed on KEGG's reference pathway by orthology. The organism may not use every step.
Class: Metabolism > Energy metabolism

Reductive pentose phosphate cycle (Calvin cycle) (module M00165, partly present):
1) CO2 + D-Ribulose 1,5-bisphosphate => 3-Phospho-D-glycerate. Reaction R00024. No gene is listed for this step.
2) 3-Phospho-D-glycerate => 3-Phospho-D-glyceroyl phosphate. ATP + 3-Phospho-D-glycerate <=> ADP + 3-Phospho-D-glyceroyl phosphate (R01512, EC 2.7.2.3). Catalysed by phosphoglycerate kinase: JIQ42_03634 (94187309), JIQ42_05630 (94189253).
3) 3-Phospho-D-glyceroyl phosphate => D-Glyceraldehyde 3-phosphate. D-Glyceraldehyde 3-phosphate + Orthophosphate + NAD+ <=> 3-Phospho-D-glyceroyl phosphate + NADH + H+ (R01061, EC 1.2.1.12). Catalysed by glyceraldehyde 3-phosphate dehydrogenase (phosphorylating): JIQ42_00250 (94184021), JIQ42_01281 (94185025), JIQ42_03584 (94187260), JIQ42_03585 (94187261), JIQ42_03586 (94187262), JIQ42_03587 (94187263), JIQ42_03588 (94187264), JIQ42_03589 (94187265), JIQ42_03590 (94187266), JIQ42_03672 (94187347), JIQ42_03673 (94187348), JIQ42_03674 (94187349).
4) D-Glyceraldehyde 3-phosphate <=> Glycerone phosphate (R01015, EC 5.3.1.1). Catalysed by triosephosphate isomerase (TIM): JIQ42_04753 (94188404).
5) D-Glyceraldehyde 3-phosphate + Glycerone phosphate => D-Fructose 1,6-bisphosphate. D-Fructose 1,6-bisphosphate <=> Glycerone phosphate + D-Glyceraldehyde 3-phosphate (R01068, EC 4.1.2.13). Catalysed by fructose-bisphosphate aldolase, class I: JIQ42_00131 (94183907).
6) D-Fructose 1,6-bisphosphate => D-Fructose 6-phosphate. D-Fructose 1,6-bisphosphate + H2O <=> D-Fructose 6-phosphate + Orthophosphate (R00762, EC 3.1.3.11). Catalysed by fructose-1,6-bisphosphatase I: JIQ42_07247 (94190837).
7) D-Fructose 6-phosphate + D-Glyceraldehyde 3-phosphate <=> D-Erythrose 4-phosphate + D-Xylulose 5-phosphate (R01067, EC 2.2.1.1). Catalysed by transketolase: JIQ42_04884 (94188532).
8) D-Erythrose 4-phosphate + Glycerone phosphate => Sedoheptulose 1,7-bisphosphate. Sedoheptulose 1,7-bisphosphate <=> Glycerone phosphate + D-Erythrose 4-phosphate (R01829, EC 4.1.2.13). Catalysed by fructose-bisphosphate aldolase, class I: JIQ42_00131.
9) From the product of step 7: D-Erythrose 4-phosphate + D-Fructose 6-phosphate => Sedoheptulose 7-phosphate + D-Glyceraldehyde 3-phosphate. Sedoheptulose 7-phosphate + D-Glyceraldehyde 3-phosphate <=> D-Erythrose 4-phosphate + D-Fructose 6-phosphate (R08575, EC 2.2.1.2). Catalysed by transaldolase: JIQ42_06045 (94189664).
10) From the product of step 8: Sedoheptulose 1,7-bisphosphate => Sedoheptulose 7-phosphate. Reaction R01845. No gene is listed for this step.
11) Sedoheptulose 7-phosphate + D-Glyceraldehyde 3-phosphate <=> D-Ribose 5-phosphate + D-Xylulose 5-phosphate (R01641, EC 2.2.1.1). Catalysed by transketolase: JIQ42_04884.
12) D-Ribose 5-phosphate <=> D-Ribulose 5-phosphate (R01056, EC 5.3.1.6). Catalysed by ribose 5-phosphate isomerase B: JIQ42_03169 (94186856).
13) From the product of step 11: D-Xylulose 5-phosphate => D-Ribulose 5-phosphate. D-Ribulose 5-phosphate <=> D-Xylulose 5-phosphate (R01529, EC 5.1.3.1). Catalysed by ribulose-phosphate 3-epimerase: JIQ42_01158 (94184905), JIQ42_01955 (94185685).
14) D-Ribulose 5-phosphate => D-Ribulose 1,5-bisphosphate. Reaction R01523. No gene is listed for this step.

C4-dicarboxylic acid cycle, NAD - malic enzyme type (module M00171, partly present):
1) Phosphoenolpyruvate => Oxaloacetate. Reaction R00345. No gene is listed for this step.
2) Oxaloacetate <=> L-Aspartate. L-Aspartate + 2-Oxoglutarate <=> Oxaloacetate + L-Glutamate (R00355, EC 2.6.1.1). Catalysed by aspartate aminotransferase, cytoplasmic: JIQ42_00844 (94184603); aspartate aminotransferase, mitochondrial: JIQ42_04702 (94188356).
3) L-Aspartate <=> Oxaloacetate. Reaction R00355 (JIQ42_00844, JIQ42_04702), as in step 2 of module M00171.
4) Oxaloacetate => (S)-Malate. (S)-Malate + NAD+ <=> Oxaloacetate + NADH + H+ (R00342, EC 1.1.1.37). Catalysed by malate dehydrogenase: JIQ42_03263 (94186950); malate dehydrogenase: JIQ42_01361 (94185104), JIQ42_01362 (94185105), JIQ42_01363 (94185106), JIQ42_01364 (94185107), JIQ42_07020 (94190617).
5) (S)-Malate => Pyruvate. Reaction R00214. No gene is listed for this step.
6) Pyruvate <=> L-Alanine. L-Alanine + 2-Oxoglutarate <=> Pyruvate + L-Glutamate (R00258, EC 2.6.1.2). Catalysed by alanine transaminase: JIQ42_08369 (94191924).
7) L-Alanine <=> Pyruvate. Reaction R00258 (JIQ42_08369), as in step 6 of module M00171.
8) Pyruvate => Phosphoenolpyruvate. ATP + Pyruvate + Orthophosphate <=> AMP + Phosphoenolpyruvate + Diphosphate (R00206, EC 2.7.9.1). Catalysed by pyruvate, orthophosphate dikinase: JIQ42_06758 (94190359).
